Organism: Mycobacterium intracellulare ATCC 13950. Proteins placed by automatic annotation (unreviewed entries).

Sub-pathway: L-cysteine from L-serine
Step 1 of 2: serine O-acetyltransferase (EC 2.3.1.30). Genes: OCU_20430 (H8IT22)
  L-serine + acetyl-CoA = O-acetyl-L-serine + CoA [RHEA:24560]

Pathway: L-cysteine biosynthesis (amino-acid biosynthesis) in Mycobacterium intracellulare ATCC 13950.
